Organism: Saccharum spontaneum
Source: MapMan bin assignment (PLAZA 5.0)

Genes assigned to this bin (10):
Sspon.03G0011180-4D Sspon.06G0005950-1A Sspon.06G0005950-4D Sspon.01G0010830-3C Sspon.01G0010830-1A Sspon.03G0011180-1A Sspon.06G0005950-3C Sspon.01G0010830-4D Sspon.03G0011180-2B Sspon.06G0005950-2B

MapMan bin: RNA processing > pre-mRNA splicing > spliceosome-associated non-snRNP factor activities > splicing factor (PTB)
Identifier: 16.2.6.7
Parent bin: RNA processing > pre-mRNA splicing > spliceosome-associated non-snRNP factor activities
